Cell wall organisation > cellulose > cellulose synthase complex (CSC) > CSC components > cellulose synthase *(CesA)
Solanum tuberosum, MapMan bin assignment (Mercator4 v7, UniTato)

Identifier: 21.1.1.1.1
Parent bin: Cell wall organisation > cellulose > cellulose synthase complex (CSC) > CSC components

Genes assigned to this bin (9):
Soltu.DM.01G027430, Soltu.DM.02G015410, Soltu.DM.04G027320, Soltu.DM.04G029000, Soltu.DM.07G000930, Soltu.DM.08G011720, Soltu.DM.09G022110, Soltu.DM.11G008600, Soltu.DM.12G007610
